Organism: Taylorella asinigenitalis MCE3. Proteins placed by automatic annotation (unreviewed entries).

Member: phosphatidylglycerol--prolipoprotein diacylglyceryl transferase (EC 2.5.1.145). Genes: lgt (TASI_0375, G4QCM6)
  L-cysteinyl-[prolipoprotein] + a 1,2-diacyl-sn-glycero-3-phospho-(1'-sn-glycerol) = an S-1,2-diacyl-sn-glyceryl-L-cysteinyl-[prolipoprotein] + sn-glycerol 1-phosphate + H(+) [RHEA:56712]

Pathway: lipoprotein biosynthesis (diacylglyceryl transfer) (protein modification) in Taylorella asinigenitalis MCE3.
